One subsystem of 2838238.5 (emmamglass/PATHGENN), a genome-scale metabolic model of Leptospira sp. mild_001: 18 reactions and 20 genes.
The model file names no subsystems; reactions are grouped by the subsystem or pathway that their identifiers have in BiGG, VMH, KEGG or MetaCyc, so a group may be only a fragment of its pathway.
The model names genes by KEGG entries, such as fva:FV113G1_16900. These are probably homologs, not this organism's own genes.

- Pretyrosine + H+ -> H2O + CO2 + L-Phenylalanine in the cytosol. L-Arogenate hydro-lyase (decarboxylating) (EC 4.2.1.51, 4.2.1.91), encoded by fva:FV113G1_16900 or hfr:G5S34_23215 or lil:LA_1256.
- Shikimate + NADP <-> NADPH + H+ + 3-Dehydroshikimate in the cytosol. Shikimate 5-Dehydrogenase (EC 1.1.1.25, 1.1.1.282), encoded by lil:LA_0638 or puv:PUV_21100.
- 5-Dehydroquinate <-> 3-Dehydroshikimate + H2O in the cytosol. 3-DEHYDROQUINATE-DEHYDRATASE-RXN (EC 4.2.1.10), encoded by lic:LIC_10039 or puv:PUV_21100.
- H2O + Phosphoenolpyruvate + D-Erythrose4-phosphate -> Phosphate + DAHP in the cytosol. Dahpsyn-Rxn.N (EC 2.5.1.54, 4.1.2.15), encoded by lic:LIC_13162.
- DAHP -> 5-Dehydroquinate + Phosphate in the cytosol. 3-Dehydroquinate-Synthase-Rxn.D (EC 4.2.3.4), encoded by lil:LB_086.
- ATP + Shikimate <-> ADP + H+ + 3-phosphoshikimate in the cytosol. ATP:shikimate 3-phosphotransferase (EC 2.7.1.71), encoded by lil:LB_123.
- 3-phosphoshikimate + Phosphoenolpyruvate -> Phosphate + 5-O--1-Carboxyvinyl-3-phosphoshikimate in the cytosol. 3-Phosphoshikimate 1-Carboxyvinyltransferase (EC 2.5.1.19), encoded by een:BBD30_05545 or lic:LIC_12449.
- 5-O--1-Carboxyvinyl-3-phosphoshikimate -> Phosphate + Chorismate in the cytosol. Chorismate Synthase (EC 4.2.3.5), encoded by lil:LA_0157.
- L-Glutamine + Chorismate -> Pyruvate + L-Glutamate + H+ + Anthranilate in the cytosol. ANS (EC 4.1.3.27), encoded by lil:LA_3629 or lic:LIC_10582.
- Anthranilate + PRPP -> PPi + H+ + N-5-phosphoribosyl-anthranilate in the cytosol. ANPRT (EC 2.4.2.18), encoded by lil:LA_1140.
- N-5-phosphoribosyl-anthranilate <-> 1-(2-carboxyphenylamino)-1-deoxyribulose 5-phosphate in the cytosol. Pra Isomerase (EC 5.3.1.24), encoded by lis:LIL_11897.
- H+ + 1-(2-carboxyphenylamino)-1-deoxyribulose 5-phosphate -> H2O + CO2 + Indoleglycerol phosphate in the cytosol. 1-(2-Carboxyphenylamino)-1-deoxy-D-ribulose-5-phosphate (EC 4.1.1.48), encoded by lil:LA_0840.
- Indoleglycerol phosphate <-> indol + Glyceraldehyde3-phosphate in the cytosol. (1S,2R)-1-C-(Indol-3-Yl)Glycerol 3-Phosphate D-Glyceraldehyde-3-Phosphate-Lyase (EC 4.1.2.8, 4.2.1.20), encoded by lil:LA_3288 or lil:LA_3289.
- L-Serine + indol -> L-Tryptophan + H2O in the cytosol. L-Serine hydro-lyase (adding indoleglycerol-phosphate) (EC 4.2.1.122, 4.2.1.20), encoded by lil:LA_3288 or lil:LA_3289.
- NH3 + Chorismate -> H2O + Pyruvate + H+ + Anthranilate in the cytosol. Chorismate Pyruvate-Lyase (Amino-Accepting; Anthranilate-Forming) (EC 4.1.3.27), encoded by lil:LA_3629 or lic:LIC_10582.
- Chorismate -> Prephenate in the cytosol. Chorismate Mutase (EC 5.4.99.5), encoded by lil:LA_1256.
- Prephenate + H+ -> H2O + CO2 + Phenylpyruvate in the cytosol. Prephenate Dehydratase (EC 4.2.1.51, 4.2.1.91), encoded by fva:FV113G1_16900 or hfr:G5S34_23215 or lil:LA_1256.
- NAD + Prephenate -> NADH + CO2 + p-hydroxyphenylpyruvate in the cytosol. Prephenate Dehydrogenase (EC 1.3.1.12), encoded by lil:LA_1257.

Subsystem: Phenylalanine, tyrosine and tryptophan biosynthesis